Linoleic acid metabolism in Arabidopsis lyrata subsp. lyrata
Subsystem of Path2Models BMID000000141464, a genome-scale metabolic model of Arabidopsis lyrata subsp. lyrata. It holds 3 reactions and 9 genes.
The model assigns no subsystems; reactions are grouped by the KEGG pathway of their KEGG reaction, so a group may be only a fragment of its pathway. Arrows are two-way because the pipeline did not curate directions.

- linoleate + dioxygen <-> 13(S)-HPODE(1-) in the intracellular. Linoleate:oxygen 13-oxidoreductase (EC 1.13.11.12, 1.13.11.31, 1.13.11.33), encoded by LOC9329013 [ARALYDRAFT_471947] or LOC9323195 [ARALYDRAFT_475859] or LOC9323501 [ARALYDRAFT_476385] or LOC9313456 [ARALYDRAFT_484907].
- linoleate + 1-acylglycerophosphocholine <-> a 1,2-diacyl-sn-glycero-3-phosphocholine + H2O in the intracellular. Phosphatidylcholine 2-acylhydrolase (EC 3.1.1.4), encoded by LOC9309201 [ARALYDRAFT_487184] or LOC9319809 [ARALYDRAFT_899432] or LOC9312468 [ARALYDRAFT_907172].
- linoleate + dioxygen <-> (9S,10E,12Z)-9-hydroperoxyoctadeca-10,12-dienoate in the intracellular. linoleate:oxygen 9-oxidoreductase (EC 1.13.11.58), encoded by LOC9327996 [ARALYDRAFT_474776] or LOC9319428 [ARALYDRAFT_479752].

Genes: LOC9329013, LOC9323195, LOC9323501, LOC9313456, LOC9309201, LOC9319809, LOC9312468, LOC9327996, LOC9319428